A KEGG organism pathway
Organism: Xanthobacter versatilis (Prokaryotes > Bacteria > Alphaproteobacteria > Xanthobacter)
Genes are placed on KEGG's reference pathway by orthology. The organism may not use every step.

[Reactions]
* Palmitoyl-CoA => Hexadecanoic acid. Palmitoyl-CoA + H2O <=> CoA + Hexadecanoic acid (R01274, EC 3.1.2.2, 3.1.2.20, 3.1.2.-). Catalysed by acyl-CoA thioesterase I: Xaut_1759; acyl-CoA thioesterase II: Xaut_2210; acyl-CoA thioesterase: Xaut_2128.

This pathway is Biosynthesis of unsaturated fatty acids - Xanthobacter versatilis.
KEGG pathway xau01040
Class: Metabolism > Lipid metabolism
